Lipid IV(A) biosynthesis in Zostera marina

Class: Glycolipid biosynthesis. Proteins placed by automatic annotation (unreviewed entries).

Sub-pathway: lipid IV(A) from (3R)-3-hydroxytetradecanoyl-[acyl-carrier-protein] and UDP-N-acetyl-alpha-D-glucosamine
Step 2 of 6: UDP-3-O-acyl-N-acetylglucosamine deacetylase (EC 3.5.1.108). Genes: ZOSMA_27G01380 (A0A0K9PDF0)
  a UDP-3-O-[(3R)-3-hydroxyacyl]-N-acetyl-alpha-D-glucosamine + H2O = a UDP-3-O-[(3R)-3-hydroxyacyl]-alpha-D-glucosamine + acetate [RHEA:67816]

Not placed at a step:
Other members. Genes: ZOSMA_91G00170 (A0A0K9NKZ8)
